Lipoprotein biosynthesis (diacylglyceryl transfer) in Agromyces binzhouensis

Class: Protein modification. Proteins placed by automatic annotation (unreviewed entries).

Member: phosphatidylglycerol--prolipoprotein diacylglyceryl transferase (EC 2.5.1.145). Genes: lgt (ESO86_02510, A0A4Q2JYV0)
  L-cysteinyl-[prolipoprotein] + a 1,2-diacyl-sn-glycero-3-phospho-(1'-sn-glycerol) = an S-1,2-diacyl-sn-glyceryl-L-cysteinyl-[prolipoprotein] + sn-glycerol 1-phosphate + H(+) [RHEA:56712]
